Regulon: LOC104812743 targets
Species: Tarenaya hassleriana
Database: PlantRegMap
Product: transcription factor MYC2-like
Method: promoter scan with the factor's binding motif, no further support

Genes with the motif in their promoter (113):
LOC104802534, LOC104810898, LOC104819101, LOC104810969, LOC104825244, LOC104820988, LOC104822304, LOC104799937, LOC104825174, LOC104801264, LOC104802982, LOC104800861, LOC104817069, LOC104819514, LOC104823253, LOC104813990, LOC104802495, LOC104822984, LOC104815379, LOC104802510, LOC104805710, LOC104826197, LOC104810087, LOC104822192, LOC104827438,
LOC104802127, LOC104821921, LOC104805711, LOC104823047, LOC104802182, LOC104807738, LOC104802015, LOC104804456, LOC104807899, LOC104818448, LOC104811620, LOC104806681, LOC104816447, LOC104812185, LOC104803432, LOC104800126, LOC104807897, LOC104809736, LOC104821034, LOC104799261, LOC104817262, LOC104816054, LOC104818288, LOC104801104, LOC104824400,
LOC104819504, LOC104823543, LOC104817962, LOC104815691, LOC104802399, LOC104802520, LOC104801972, LOC104805264, LOC104825792, LOC104814010, LOC104823906, LOC104818476, LOC104813922, LOC104806429, LOC104821025, LOC104813931, LOC104827692, LOC104817506, LOC104808508, LOC104805182, LOC104807550, LOC104810675, LOC104807511, LOC104811214, LOC104810967,
LOC104807737, LOC104812804, LOC104805845, LOC104801971, LOC104811263, LOC104807955, LOC104813991, LOC104822986, LOC104812799, LOC104819303, LOC104825702, LOC104805326, LOC104809733, LOC104817417, LOC104798371, LOC104801728, LOC104807736, LOC104813568, LOC104806290, LOC104825781, LOC104827549, LOC104811611, LOC104801606, LOC104815363, LOC104814955,
LOC104817930, LOC104811309, LOC104800206, LOC104825358, LOC104810249, LOC104823256, LOC104819264, LOC104818935, LOC104800657, LOC104815084, LOC104810693, LOC104815841, LOC104808825
